External stimuli response > symbiont > solute transport > lipid transporter (STR)
Actinidia chinensis, MapMan bin assignment (PLAZA 5.0)

Identifier: 26.10.4.1
Parent bin: External stimuli response > symbiont > solute transport

Genes assigned to this bin (3):
- Actinidia11923
- Actinidia18888
- Actinidia35137
